Organism: Nocardioides exalbidus. Proteins placed by automatic annotation (unreviewed entries).

Sub-pathway: L-histidine from 5-phospho-alpha-D-ribose 1-diphosphate
Step 1 of 9: ATP phosphoribosyltransferase (EC 2.4.2.17). Genes: hisG (SAMN04489844_3858, A0A1H4YL34)
  1-(5-phospho-beta-D-ribosyl)-ATP + diphosphate = 5-phospho-alpha-D-ribose 1-diphosphate + ATP [RHEA:18473]
Step 2 of 9: phosphoribosyl-ATP diphosphatase (EC 3.6.1.31). Genes: hisE (SAMN04489844_3859, A0A1H4YMK3)
  1-(5-phospho-beta-D-ribosyl)-ATP + H2O = 1-(5-phospho-beta-D-ribosyl)-5'-AMP + diphosphate + H(+) [RHEA:22828]
Step 3 of 9: phosphoribosyl-AMP cyclohydrolase (EC 3.5.4.19); phosphoribosyl-ATP diphosphatase (EC 3.6.1.31). Genes: hisI (SAMN04489844_3467, A0A1H4X8G5)
  1-(5-phospho-beta-D-ribosyl)-5'-AMP + H2O = 1-(5-phospho-beta-D-ribosyl)-5-[(5-phospho-beta-D-ribosylamino)methylideneamino]imidazole-4-carboxamide [RHEA:20049]
  1-(5-phospho-beta-D-ribosyl)-ATP + H2O = 1-(5-phospho-beta-D-ribosyl)-5'-AMP + diphosphate + H(+) [RHEA:22828]
Step 4 of 9: 1-(5-phosphoribosyl)-5-[(5-phosphoribosylamino)methylideneamino]imidazole-4-carboxamide isomerase (EC 5.3.1.16). Genes: hisA (SAMN04489844_4136, A0A1H4ZJ97)
  1-(5-phospho-beta-D-ribosyl)-5-[(5-phospho-beta-D-ribosylamino)methylideneamino]imidazole-4-carboxamide = 5-[(5-phospho-1-deoxy-D-ribulos-1-ylimino)methylamino]-1-(5-phospho-beta-D-ribosyl)imidazole-4-carboxamide [RHEA:15469]
Step 5 of 9: imidazole glycerol-phosphate synthase (EC 4.3.2.10). Genes: hisF (SAMN04489844_4134, A0A1H4ZJE1)
  5-[(5-phospho-1-deoxy-D-ribulos-1-ylimino)methylamino]-1-(5-phospho-beta-D-ribosyl)imidazole-4-carboxamide + L-glutamine = D-erythro-1-(imidazol-4-yl)glycerol 3-phosphate + 5-amino-1-(5-phospho-beta-D-ribosyl)imidazole-4-carboxamide + L-glutamate + H(+) [RHEA:24793]
Step 5 of 9: imidazole glycerol-phosphate synthase (EC 4.3.2.10); glutaminase (EC 3.5.1.2). Genes: hisH (SAMN04489844_4140, A0A1H4ZKU1)
  5-[(5-phospho-1-deoxy-D-ribulos-1-ylimino)methylamino]-1-(5-phospho-beta-D-ribosyl)imidazole-4-carboxamide + L-glutamine = D-erythro-1-(imidazol-4-yl)glycerol 3-phosphate + 5-amino-1-(5-phospho-beta-D-ribosyl)imidazole-4-carboxamide + L-glutamate + H(+) [RHEA:24793]
  L-glutamine + H2O = L-glutamate + NH4(+) [RHEA:15889]
Step 6 of 9: imidazoleglycerol-phosphate dehydratase (EC 4.2.1.19). Genes: hisB (SAMN04489844_4141, A0A1H4ZKW8)
  D-erythro-1-(imidazol-4-yl)glycerol 3-phosphate = 3-(imidazol-4-yl)-2-oxopropyl phosphate + H2O [RHEA:11040]
Step 7 of 9: histidinol-phosphate transaminase (EC 2.6.1.9). Genes: hisC (SAMN04489844_4142, A0A1H4ZKC7)
  L-histidinol phosphate + 2-oxoglutarate = 3-(imidazol-4-yl)-2-oxopropyl phosphate + L-glutamate [RHEA:23744]
Step 9 of 9: histidinol dehydrogenase (EC 1.1.1.23). Genes: hisD (SAMN04489844_4143, A0A1H4ZMI4)
  L-histidinol + 2 NAD(+) + H2O = L-histidine + 2 NADH + 3 H(+) [RHEA:20641]

Pathway: L-histidine biosynthesis (amino-acid biosynthesis) in Nocardioides exalbidus.
